DTTP biosynthesis in Xanthomonas hortorum pv. vitians

Class: Pyrimidine metabolism. Proteins placed by automatic annotation (unreviewed entries).

Member: thymidylate synthase (EC 2.1.1.45). Genes: thyA (CFBP498_16610, A0A6V7CSM6)
  dUMP + (6R)-5,10-methylene-5,6,7,8-tetrahydrofolate = 7,8-dihydrofolate + dTMP [RHEA:12104]
